# Htr2c
Organism: Mus musculus (translated from human by orthology)
Evidence: text mining, prediction, high-throughput screens or automatic expansion of pathway diagrams; not curated as such by hand
Identifier: P34968
Protein name: 5-hydroxytryptamine receptor 2C

Text-mined or predicted regulation:
1. Prkacb (cAMP-dependent protein kinase catalytic subunit beta) acts on Htr2c [NetworKIN; PMID 17570479]
2. Rps6ka3 (Ribosomal protein S6 kinase alpha-3) acts on Htr2c [NetworKIN; PMID 17570479]
3. Mbd1 induces transcription of Htr2c [ExTRI; PMID 18385101]
4. Spi1 (Transcription factor PU.1) induces transcription of Htr2c [ExTRI; PMID 22832356]
5. Transcription factors without a cited paper, each regulates transcription of Htr2c: Ctcf, Foxa1, Tfap2c [PAZAR, DoRothEA confidence D]
6. Phosphorylation at Ser457 by Prkacb [KEA; PMID 17570479]; Rps6ka3 [KEA; PMID 17570479]